A KEGG organism pathway
Organism: Lemur catta (Ring-tailed lemur) (Eukaryotes > Animals > Mammals > Primates)
Genes are placed on KEGG's reference pathway by orthology. The organism may not use every step.

[Interactions and regulation (reference wiring, genes placed by orthology)]
* COL1A1 group (COL1A1, COL1A2, COL2A1, COL4A5, COL4A6, COL4A3, COL4A4, COL4A1, COL4A2, COL6A5, COL6A2, COL6A1, COL6A3, COL6A6, COL9A3, COL9A1, COL9A2, 123643847 [COL6A]) activates the complex of ITGB1 + ITGA1.
* LAMC1 group (LAMC1, LAMB1, LAMA1, LAMA2, LAMA5, LAMA4, LAMB2, LAMB3, LAMB4, LAMC2, LAMC3, 123621656 [LAMA3_5]) activates the complex of ITGB1 + ITGA1.
* COL1A1 group activates the complex of ITGA2 + ITGB1.
* LAMC1 group activates the complex of ITGA2 + ITGB1.
* FN1 activates the complex of ITGA8 + ITGB1.
* VTN activates the complex of ITGA8 + ITGB1.
* TNXB group (TNXB, TNN, TNR, TNC) activates the complex of ITGA8 + ITGB1.
* The complex of NPNT + FREM2 + FRAS1 activates the complex of ITGA8 + ITGB1.
* VTN activates the complex of ITGAV + ITGB3.
* FN1 activates the complex of ITGAV + ITGB3.
* VWF activates the complex of ITGAV + ITGB3.
* SPP1 activates the complex of ITGAV + ITGB3.
* IBSP activates the complex of ITGAV + ITGB3.
* DMP1 activates the complex of ITGAV + ITGB3.
* MEPE activates the complex of ITGAV + ITGB3.
* COL1A1 group activates CD44.
* CD44 is linked to Hyaluronic acid via Hyaluronic acid.
* FN1 activates CD44.
* LAMC1 group activates CD44.
* COL1A1 group activates SDC1/SDC4.
* FN1 activates SDC1/SDC4.
* CHAD activates the complex of ITGA2 + ITGB1.
* LAMC1 group activates the complex of ITGA3 + ITGB1.
* RELN activates the complex of ITGA3 + ITGB1.
* THBS1 group (THBS1, THBS2, THBS3, COMP, THBS4) activates the complex of ITGA3 + ITGB1.
* COL1A1 group activates the complex of ITGA3 + ITGB1.
* TNXB group activates the complex of ITGA9 + ITGB1.
* SPP1 activates the complex of ITGA9 + ITGB1.
* COL1A1 group activates the complex of ITGA9 + ITGB1.
* LAMC1 group activates the complex of ITGA9 + ITGB1.
* TNXB group activates the complex of ITGAV + ITGB3.
* THBS1 group activates the complex of ITGAV + ITGB3.
* VTN activates the complex of ITGA2B + ITGB3.
* FN1 activates the complex of ITGA2B + ITGB3.
* VWF activates the complex of ITGA2B + ITGB3.
* THBS1 group activates the complex of ITGA2B + ITGB3.
* THBS1 group activates SDC1/SDC4.
* TNXB group activates SDC1/SDC4.
* LAMC1 group activates SV2A/SV2B/SV2C.
* FN1 activates the complex of ITGA3 + ITGB1.
* FN1 activates the complex of ITGA4 + ITGB1.
* SPP1 activates the complex of ITGA4 + ITGB1.
* COL1A1 group activates the complex of ITGA10 + ITGB1.
* COL1A1 group activates the complex of ITGA11 + ITGB1.
* FN1 activates the complex of ITGAV + ITGB1.
* VTN activates the complex of ITGAV + ITGB5.
* IBSP activates the complex of ITGAV + ITGB5.
* SPP1 activates the complex of ITGAV + ITGB5.
* FN1 activates the complex of ITGB6 + ITGAV.
* THBS1 group activates 123647627 [CD36]/123647628 [CD36].
* VWF activates the complex of GP9 + GP1BB + GP1BA + GP5.
* COL1A1 group activates GP6.
* FN1 activates the complex of ITGA5 + ITGB1.
* LAMC1 group activates the complex of ITGA6 + ITGB1.
* SPP1 activates the complex of ITGAV + ITGB1.
* VTN activates the complex of ITGAV + ITGB1.
* DSPP activates the complex of ITGAV + ITGB1.
* TNXB group activates the complex of ITGB6 + ITGAV.
* COL1A1 group activates the complex of ITGB8 + ITGAV.
* FN1 activates the complex of ITGB8 + ITGAV.
* LAMC1 group activates the complex of ITGB8 + ITGAV.
* DSPP activates the complex of ITGB6 + ITGAV.
* LAMC1 group activates DAG1.
* AGRN activates DAG1.
* HSPG2 activates DAG1.
* THBS1 group activates CD47.
* LAMC1 group activates the complex of ITGA7 + ITGB1.
* FN1 activates the complex of ITGA4 + ITGB7.
* VTN activates the complex of ITGB8 + ITGAV.
* LAMC1 group activates the complex of ITGB4 + ITGA6.
* HMMR is linked to Hyaluronic acid via Hyaluronic acid.

[Genes]
* VTN (123620286): vitronectin [K06251]
* CHAD (123620468): chondroadherin [K06248]
* ITGB3 (123620572): integrin beta-3 isoform X1 [K06493]
* COL1A1 (123620722): collagen alpha-1(I) chain isoform X1 [K06236]
* ITGA3 (123620728): integrin alpha-3 [K06482]
* ITGA2B (123621031): integrin alpha-IIb isoform X1 [K06476]
* GP1BA (123621241): platelet glycoprotein Ib alpha chain [K06261]
* 123621656: laminin, alpha 3/5 [K06240]
* LAMA1 (123621697): laminin subunit alpha-1 [K05637]
* THBS1 (123621930): thrombospondin-1 [K16857]
* LAMA5 (123622511): LOW QUALITY PROTEIN: laminin subunit alpha-5 [K06240]
* SDC4 (123622621): syndecan-4 [K16338]
* COL9A3 (123622760): collagen alpha-3(IX) chain [K08131]
* DAG1 (123623272): dystroglycan 1 [K06265]
* LAMB2 (123623287): laminin subunit beta-2 isoform X1 [K06243]
* GP6 (123624669): platelet glycoprotein VI [K06264]
* ITGA8 (123625492): integrin alpha-8 [K06584]
* GP9 (123625645): platelet glycoprotein IX isoform X1 [K06263]
* GP1BB (123626264): platelet glycoprotein Ib beta chain [K06262]
* ITGB1 (123626683): integrin beta-1 isoform X1 [K05719]
* LAMC2 (123626869): laminin subunit gamma-2 [K06246]
* LAMB3 (123626918): laminin subunit beta-3 [K06244]
* LAMC1 (123627028): laminin subunit gamma-1 [K05635]
* ITGA9 (123627265): integrin alpha-9 isoform X1 [K06585]
* DSPP (123627309): dentin sialophosphoprotein [K23573]
* DMP1 (123627310): dentin matrix acidic phosphoprotein 1 isoform X1 [K23328]
* IBSP (123627312): integrin binding sialoprotein [K06253]
* MEPE (123627313): matrix extracellular phosphoglycoprotein isoform X1 [K26442]
* SPP1 (123627314): osteopontin [K06250]
* FRAS1 (123627363): extracellular matrix organizing protein FRAS1 isoform X1 [K23379]
* NPNT (123627720): nephronectin isoform X1 [K06824]
* COL4A5 (123628143): collagen alpha-5(IV) chain isoform X1 [K06237]
* COL4A6 (123628302): collagen alpha-6(IV) chain [K06237]
* COL6A5 (123628643): collagen alpha-5(VI) chain isoform X1 [K06238]
* GP5 (123630406): platelet glycoprotein V [K06260]
* ITGB5 (123630462): integrin beta-5 [K06588]
* CD47 (123630573): leukocyte surface antigen CD47 isoform X1 [K06266]
* COL6A2 (123630827): LOW QUALITY PROTEIN: collagen alpha-2(VI) chain [K06238]
* COL6A1 (123630829): LOW QUALITY PROTEIN: collagen alpha-1(VI) chain [K06238]
* TNXB (123631770): tenascin-X [K06252]
* ITGA11 (123631783): integrin alpha-11 [K06587]
* COL9A1 (123632162): collagen alpha-1(IX) chain isoform X1 [K08131]
* LAMA4 (123633180): laminin subunit alpha-4 isoform X1 [K06241]
* LAMA2 (123633252): laminin subunit alpha-2 [K05637]
* THBS2 (123633462): thrombospondin-2 [K04659]
* ITGA10 (123633876): integrin alpha-10 [K06586]
* SV2A (123633907): synaptic vesicle glycoprotein 2A [K06258]
* THBS3 (123634060): thrombospondin-3 isoform X1 [K04659]
* TNN (123634827): tenascin-N [K06252]
* TNR (123635275): tenascin-R isoform X1 [K06252]
* COL9A2 (123635697): collagen alpha-2(IX) chain [K08131]
* HSPG2 (123635874): LOW QUALITY PROTEIN: basement membrane-specific heparan sulfate proteoglycan core protein [K06255]
* AGRN (123636038): LOW QUALITY PROTEIN: agrin [K06254]
* SDC1 (123636630): syndecan-1 [K06257]
* HMMR (123637990): hyaluronan mediated motility receptor [K06267]
* COMP (123638557): cartilage oligomeric matrix protein [K04659]
* ITGA7 (123639684): integrin alpha-7 isoform X1 [K06583]
* ITGA5 (123639686): integrin alpha-5 [K06484]
* ITGB7 (123639774): integrin beta-7 isoform X1 [K06590]
* VWF (123640137): von Willebrand factor [K03900]
* COL2A1 (123640465): collagen alpha-1(II) chain isoform X1 [K19719]
* CD44 (123642590): CD44 antigen isoform X1 [K06256]
* COL6A3 (123643240): collagen alpha-3(VI) chain isoform X1 [K06238]
* ITGB6 (123643427): integrin beta-6 isoform X1 [K06589]
* ITGA4 (123643670): integrin alpha-4 [K06483]
* 123643847: collagen alpha-4(VI) chain-like [K06238]
* COL6A6 (123643905): collagen alpha-6(VI) chain [K06238]
* ITGA6 (123643937): integrin alpha-6 isoform X1 [K06485]
* ITGAV (123643975): integrin alpha-V isoform X1 [K06487]
* FN1 (123644039): fibronectin isoform X1 [K05717]
* COL4A3 (123644098): collagen alpha-3(IV) chain [K06237]
* COL4A4 (123644099): collagen alpha-4(IV) chain [K06237]
* SV2B (123644780): synaptic vesicle glycoprotein 2B [K06258]
* LAMC3 (123646589): laminin subunit gamma-3 [K06247]
* TNC (123646646): tenascin isoform X1 [K06252]
* RELN (123647073): reelin isoform X1 [K06249; EC 3.4.21.-]
* ITGB8 (123647178): integrin beta-8 isoform X1 [K06591]
* COL1A2 (123647251): collagen alpha-2(I) chain [K06236]
* 123647627: platelet glycoprotein 4 [K06259]
* 123647628: platelet glycoprotein 4-like [K06259]
* LAMB4 (123647710): laminin subunit beta-4 [K06245]
* LAMB1 (123647712): laminin subunit beta-1 [K05636]
* ITGA2 (123648225): integrin alpha-2 [K06481]
* THBS4 (123648362): thrombospondin-4 [K04659]
* SV2C (123648562): synaptic vesicle glycoprotein 2C [K06258]
* ITGA1 (123648588): integrin alpha-1 [K06480]
* FREM2 (123648845): FRAS1-related extracellular matrix protein 2 [K23380]
* COL4A1 (123649315): collagen alpha-1(IV) chain [K06237]
* COL4A2 (123649345): collagen alpha-2(IV) chain [K06237]
* ITGB4 (123650804): integrin beta-4 isoform X1 [K06525]

[Compounds on the reference map, across all species]
Hyaluronic acid

This pathway is ECM-receptor interaction - Lemur catta (Ring-tailed lemur).
KEGG pathway lcat04512
Class: Environmental Information Processing > Signaling molecules and interaction

The extracellular matrix (ECM) consists of a complex mixture of structural and functional macromolecules and serves an important role in tissue and organ morphogenesis and in the maintenance of cell and tissue structure and function. Specific interactions between cells and the ECM are mediated by transmembrane molecules, mainly integrins and perhaps also proteoglycans, CD36, or other cell-surface-associated components. These interactions lead to a direct or indirect control of cellular activities such as adhesion, migration, differentiation, proliferation, and apoptosis. In addition, integrins function as mechanoreceptors and provide a force-transmitting physical link between the ECM and the cytoskeleton. Integrins are a family of glycosylated, heterodimeric transmembrane adhesion receptors that consist of noncovalently bound alpha- and beta-subunits.

[Related pathways]
* Focal adhesion
